L-homocysteine biosynthesis in Pseudoprimorskyibacter insulae

Class: Amino-acid biosynthesis. Proteins placed by automatic annotation (unreviewed entries).

Sub-pathway: L-homocysteine from S-adenosyl-L-homocysteine
Step 1 of 1: adenosylhomocysteinase (EC 3.13.2.1). Genes: ahcY (PRI8871_01320, A0A2R8AUF8)
  S-adenosyl-L-homocysteine + H2O = L-homocysteine + adenosine [RHEA:21708]
